Organism: Mus musculus (translated from human by orthology)
Evidence: text mining, prediction, high-throughput screens or automatic expansion of pathway diagrams; not curated as such by hand

Text-mined or predicted regulation:
1. Cebpb (CCAAT/enhancer-binding protein beta) regulates transcription of [this gene product] [ENCODE-distal, FANTOM4, DoRothEA confidence D; PMID 16144835]
2. E2f4 (Transcription factor E2F4) regulates transcription of [this gene product] [HTRIdb, PAZAR, DoRothEA confidence D; PMID 17531812]
3. Foxa2 (Hepatocyte nuclear factor 3-beta) represses transcription of [this gene product] [GEREDB; PMID 16144835]
4. Gli3 (Transcription activator GLI3) induces transcription of [this gene product] [GEREDB; PMID 19049965]
5. Transcription factors without a cited paper, each regulates transcription of [this gene product]: Ctbp2, Suz12 [ENCODE-proximal]; Ctcf, Gata2 [ENCODE-distal, PAZAR, DoRothEA confidence D]; E2f1, Esr1, Fos, Foxa1, Gata3, Mitf, Prdm14, Stat1, Tfap2c, Tp53 [PAZAR, DoRothEA confidence D]; E2f6, Ep300, Gabpa, Hdac2, Jun, Junb, Jund, Max, Myc, Spi1, Usf1, Yy1 [ENCODE-distal]; E2f7 [ReMap, DoRothEA confidence D]; Egr1 [ENCODE-distal, JASPAR, PAZAR, DoRothEA confidence C]
6. Phosphorylation at Ser336 by Cdk4 [PhosphoNetworks]

Target: Foxf1
Identifier: Q61080
Protein name: Forkhead box protein F1